EMBL GEMs Nocardia amikacinitolerans NBRC 108937: Folate Metabolism
Organism: Nocardia amikacinitolerans NBRC 108937
17 reactions and 14 genes.
The model file names no subsystems; reactions are grouped by the subsystem or pathway that their identifiers have in BiGG, VMH, KEGG or MetaCyc, so a group may be only a fragment of its pathway.

1. Glycolaldehyde dehydrogenase (GCALDD), EC 1.2.1.21
   Glycolaldehyde + H2O + NAD+ => Glycolate + 2 H+ + NADH  (cytosol)
   Genes: WP_067789344.1 or WP_084483468.1

2. 2-amino-4-hydroxy-6-hydroxymethyldihydropteridine diphosphokinase (HPPK)
   ATP + 2 Amino 4 hydroxy 6 hydroxymethyl 7 8 dihydropteridine => AMP + H+ + 2 Amino 4 hydroxy 6 hydroxymethyl 7 8 dihydropteridine diphosphate  (cytosol)
   Genes: WP_067789988.1

3. Dihydropteroate synthase (FOLD3), EC 2.5.1.15
   4-Aminobenzoate + 2 Amino 4 hydroxy 6 hydroxymethyl 7 8 dihydropteridine diphosphate => Dihydropteroate + Diphosphate  (cytosol)
   Genes: WP_067788613.1 or WP_067790093.1

4. Dihydrofolate reductase (DHFOR2)
   7,8-Dihydrofolate + NADP+ <=> NADPH + Folate  (cytosol)

5. Folate reductase (FOLR2), EC 1.5.1.3
   NADPH + Folate => 7,8-Dihydrofolate + NADP+  (cytosol)
   Genes: WP_067784182.1

6. Aminomethyltransferase (FOMETRi), EC 2.1.2.10
   5-Formyltetrahydrofolate + H+ => H2O + 5,10-Methenyltetrahydrofolate  (cytosol)
   Genes: WP_067785889.1

7. Methenyltetrahydrofolate cyclohydrolase (MTHFC), EC 3.5.4.9
   H2O + 5,10-Methenyltetrahydrofolate <=> 10-Formyltetrahydrofolate + H+  (cytosol)
   Genes: WP_067781268.1 or WP_084482558.1

8. Formyltetrahydrofolate deformylase (FTHFD), EC 3.5.1.10
   10-Formyltetrahydrofolate + H2O => Formate + H+ + 5,6,7,8-Tetrahydrofolate  (cytosol)
   Genes: WP_067792658.1

9. Formate-tetrahydrofolate ligase (FTHFLi), EC 6.3.4.3
   ATP + Formate + 5,6,7,8-Tetrahydrofolate => 10-Formyltetrahydrofolate + ADP + Phosphate  (cytosol)
   Genes: WP_067781268.1

10. Glycine Cleavage System (GLYCL), EC 2.1.2.10
   Glycine + NAD+ + 5,6,7,8-Tetrahydrofolate => CO2 + 5,10-Methylenetetrahydrofolate + NADH + Ammonium  (cytosol)
   Genes: WP_067778573.1

11. Methylenetetrahydrofolate dehydrogenase (NADP) (MTHFD), EC 1.5.1.5
   5,10-Methylenetetrahydrofolate + NADP+ <=> 5,10-Methenyltetrahydrofolate + NADPH  (cytosol)
   Genes: WP_067781268.1

12. Tetrahydrofolate aminomethyltransferase (THFAT), EC 2.1.2.10
   H2O + 5,10-Methenyltetrahydrofolate => 5-Formyltetrahydrofolate + H+  (cytosol)

13. 5 formethyltetrahydrofolate cyclo ligase (FTHFCL), EC 6.3.3.2
   5-Formyltetrahydrofolate + ATP => ADP + 5,10-Methenyltetrahydrofolate + Phosphate  (cytosol)
   Genes: WP_067784319.1

14. Methylenetetrahydrofolate dehydrogenase  NAD (MTHFD2i), EC 1.5.1.15
   5,10-Methylenetetrahydrofolate + NAD+ => 5,10-Methenyltetrahydrofolate + NADH  (cytosol)
   Genes: WP_067781268.1 or WP_067782284.1

15. 5,10-methylenetetrahydrofolate reductase (NADH) (MTHFR2), EC 1.5.1.20
   2 H+ + 5,10-Methylenetetrahydrofolate + NADH => 5-Methyltetrahydrofolate + NAD+  (cytosol)
   Genes: WP_084482973.1

16. 5,10-methylenetetrahydrofolate reductase (NADH) (MTHFR2_1), EC 1.5.1.20
   H+ + 5,10-Methylenetetrahydrofolate + NADH => 5-Methyltetrahydrofolate + NAD+  (cytosol)
   Genes: WP_084482973.1

17. 5 10 methylenetetrahydrofolatereductase  NADPH (MTHFR3), EC 1.5.1.20
   2 H+ + 5,10-Methylenetetrahydrofolate + NADPH => 5-Methyltetrahydrofolate + NADP+  (cytosol)
   Genes: WP_084482973.1